Organism: Cuspidothrix issatschenkoi CHARLIE-1. Proteins placed by automatic annotation (unreviewed entries).

Other members. Genes: shc (CUN59_06305, A0A2S6CWL9)

Pathway: hopanoid biosynthesis (secondary metabolite biosynthesis) in Cuspidothrix issatschenkoi CHARLIE-1.
